# Protein export - Burkholderia plantarii ATCC 43733
KEGG pathway bpla03060
Organism: Burkholderia plantarii ATCC 43733 (Prokaryotes > Bacteria > Betaproteobacteria > Burkholderia)
Derived from the reference map by orthology, which does not show that the pathway is active here.
Class: Genetic Information Processing > Folding, sorting and degradation

[Genes]
bpln_1g02670: Preprotein translocase SecY [K03076]
bpln_1g02330: Translocase [K03073]
bpln_1g27050: preprotein translocase subunit SecG [K03075]
bpln_1g05790: preprotein translocase subunit SecD [K03072]
bpln_1g05780: preprotein translocase subunit SecF [K03074]
bpln_1g05800: preprotein translocase subunit YajC [K03210]
bpln_1g35210: Putative inner membrane protein translocase component YidC [K03217]
bpln_1g04430: Preprotein translocase, SecA subunit [K03070; EC 7.4.2.8]
bpln_1g32520: Protein-export protein SecB [K03071]
bpln_1g04640: Signal recognition particle protein [K03106; EC 3.6.5.4]
bpln_1g32100: Signal recognition particle-docking protein FtsY [K03110]
bpln_1g03310: twin-arginine translocation protein TatA [K03116]
bpln_1g07680: Twin-arginine translocation protein, TatA/E family subunit [K03116]
bpln_1g03320: sec-independent translocase [K03117]
bpln_1g03330: Sec-independent protein translocase TatC [K03118]
bpln_1g09580: Peptidase S26A, signal peptidase I [K03100; EC 3.4.21.89]
bpln_2g26680: Signal peptidase I [K03100; EC 3.4.21.89]
bpln_1g29220: signal peptidase II [K03101; EC 3.4.23.36]
